A KEGG organism pathway
Organism: Leifsonia sp. PS1209 (Prokaryotes > Bacteria > Actinomycetota > Leifsonia)
Derived from the reference map by orthology, which does not show that the pathway is active here.
Only part of this genome's gene assignments is listed here.

## Reactions
* (S)-4-Amino-5-oxopentanoate => 5-Aminolevulinate. 5-Aminolevulinate <=> (S)-4-Amino-5-oxopentanoate (R02272, EC 5.4.3.8). Catalysed by glutamate-1-semialdehyde 2,1-aminomutase: hemL (HF024_01005).
* 5-Aminolevulinate => Porphobilinogen. 2 5-Aminolevulinate <=> Porphobilinogen + 2 H2O (R00036, EC 4.2.1.24). Catalysed by porphobilinogen synthase: hemB (HF024_01000).
* Porphobilinogen => Hydroxymethylbilane. 4 Porphobilinogen + H2O <=> Hydroxymethylbilane + 4 Ammonia (R00084, EC 2.5.1.61). Catalysed by hydroxymethylbilane synthase: hemC (HF024_00990).
* Uroporphyrinogen III => Coproporphyrinogen III. Uroporphyrinogen III <=> Coproporphyrinogen III + 4 CO2 (R03197, EC 4.1.1.37). Catalysed by uroporphyrinogen decarboxylase: hemE (HF024_00955).
* Uroporphyrinogen I => Coproporphyrinogen I. Uroporphyrinogen I <=> Coproporphyrinogen I + 4 CO2 (R04972, EC 4.1.1.37). Catalysed by uroporphyrinogen decarboxylase: hemE.

The pathway described above: Porphyrin metabolism - Leifsonia sp. PS1209
KEGG pathway leif00860
Class: Metabolism > Metabolism of cofactors and vitamins
